# Quorum sensing - Agromyces archimandritae
KEGG pathway aarc02024
Organism: Agromyces archimandritae (Prokaryotes > Bacteria > Actinomycetota > Agromyces)
Derived from the reference map by orthology, which does not show that the pathway is active here.
Class: Cellular Processes > Cellular community - prokaryotes

Quorum sensing (QS) is a regulatory system that allows bacteria to share information about cell density and adjust gene expression accordingly. All QS bacteria produce and release chemical signal molecules called autoinducers (AIs) that increase in concentration as a function of cell density. The most commonly studied AIs belong to one of the following three categories: acylated homoserine lactones, also referred to as AI-1, used by Gram-negative bacteria; peptide signals, used by Gram-positive bacteria; and AI-2, used by both Gram-negative and Gram-positive bacteria. QS can be divided into at least 4 steps: production of AIs by the bacterial cell; release of AIs, either actively or passively, into the surrounding environment; recognition of AIs by specific receptors; and leading to changes in gene regulation once they exceed a threshold concentration. The processes controlled by QS include virulence, competence, conjugation, antibiotic production, motility, sporulation, and biofilm formation.

Genes
  G127AT_15520: anthranilate synthase component I [K01657; EC 4.1.3.27]
  G127AT_01250: 3-deoxy-7-phosphoheptulonate synthase class II [K01626; EC 2.5.1.54]
  G127AT_08100: glutamate decarboxylase [K01580; EC 4.1.1.15]
  G127AT_02485: substrate-binding domain-containing protein [K01999]
  G127AT_03845: ABC transporter substrate-binding protein [K01999]
  G127AT_04320: ABC transporter substrate-binding protein [K01999]
  G127AT_04815: branched-chain amino acid ABC transporter substrate-binding protein [K01999]
  G127AT_05765: ABC transporter substrate-binding protein [K01999]
  G127AT_06130: ABC transporter substrate-binding protein [K01999]
  G127AT_07350: ABC transporter substrate-binding protein [K01999]
  G127AT_02470: branched-chain amino acid ABC transporter permease [K01997]
  G127AT_03850: branched-chain amino acid ABC transporter permease [K01997]
  G127AT_04300: branched-chain amino acid ABC transporter permease [K01997]
  G127AT_04810: branched-chain amino acid ABC transporter permease [K01997]
  G127AT_05770: branched-chain amino acid ABC transporter permease [K01997]
  G127AT_06135: branched-chain amino acid ABC transporter permease [K01997]
  G127AT_07340: branched-chain amino acid ABC transporter permease [K01997]
  G127AT_02465: branched-chain amino acid ABC transporter permease [K01998]
  G127AT_03855: branched-chain amino acid ABC transporter ATP-binding protein/permease [K01995, K01998]
  G127AT_04305: branched-chain amino acid ABC transporter permease [K01998]
  G127AT_04805: branched-chain amino acid ABC transporter permease [K01998]
  G127AT_05775: branched-chain amino acid ABC transporter ATP-binding protein/permease [K01995, K01998]
  G127AT_06140: branched-chain amino acid ABC transporter ATP-binding protein/permease [K01995, K01998]
  G127AT_07345: branched-chain amino acid ABC transporter permease [K01998]
  G127AT_02480: ABC transporter ATP-binding protein [K01995]
  G127AT_04310: ABC transporter ATP-binding protein [K01995]
  G127AT_04800: ABC transporter ATP-binding protein [K01995]
  G127AT_07330: ABC transporter ATP-binding protein [K01995]
  G127AT_02475: ABC transporter ATP-binding protein [K01996]
  G127AT_03860: ATP-binding cassette domain-containing protein [K01996]
  G127AT_04315: ABC transporter ATP-binding protein [K01996]
  G127AT_04795: ABC transporter ATP-binding protein [K01996]
  G127AT_05780: ABC transporter ATP-binding protein [K01996]
  G127AT_06145: ABC transporter ATP-binding protein [K01996]
  G127AT_07335: ABC transporter ATP-binding protein [K01996]
  G127AT_01265: long-chain fatty acid--CoA ligase [K01897; EC 6.2.1.3]
  G127AT_07375: AMP-binding protein [K01897; EC 6.2.1.3]
  G127AT_08170: long-chain fatty acid--CoA ligase [K01897; EC 6.2.1.3]
  G127AT_12695: AMP-binding protein [K01897; EC 6.2.1.3]
  ribD (G127AT_03670): bifunctional diaminohydroxyphosphoribosylaminopyrimidine deaminase/5-amino-6-(5-phosphoribosylamino)uracil reductase RibD [K11752; EC 3.5.4.26, 1.1.1.193]
  G127AT_11835: DMT family transporter [K09936]
  G127AT_13315: ABC transporter substrate-binding protein [K15580]
  G127AT_13320: ABC transporter permease [K15581]
  G127AT_13325: ABC transporter permease [K15582]
  G127AT_13330: ABC transporter ATP-binding protein [K10823, K15583]
  G127AT_10805: ABC transporter ATP-binding protein [K10823]
  G127AT_15780: ABC transporter substrate-binding protein [K02035]
  G127AT_00845: peptide ABC transporter substrate-binding protein [K02035]
  G127AT_05370: hypothetical protein [K02035]
  G127AT_06945: ABC transporter substrate-binding protein [K02035]
  G127AT_08800: ABC transporter substrate-binding protein [K02035]
  G127AT_09990: TIGR04028 family ABC transporter substrate-binding protein [K02035]
  G127AT_10825: ABC transporter substrate-binding protein [K02035]
  G127AT_10945: ABC transporter substrate-binding protein [K02035]
  G127AT_12375: ABC transporter substrate-binding protein [K02035]
  G127AT_14295: hypothetical protein [K02035]
  G127AT_15775: ABC transporter permease [K02033]
  G127AT_00840: ABC transporter permease [K02033]
  G127AT_05365: ABC transporter permease [K02033]
  G127AT_06940: ABC transporter permease [K02033]
  G127AT_08805: ABC transporter permease [K02033]
  G127AT_09995: ABC transporter permease [K02033]
  G127AT_10820: ABC transporter permease [K02033]
  G127AT_10950: ABC transporter permease [K02033]
  G127AT_12380: ABC transporter permease [K02033]
  G127AT_14290: ABC transporter permease [K02033]
  G127AT_15770: ABC transporter permease [K02034]
  G127AT_00835: ABC transporter permease [K02034]
  G127AT_06935: ABC transporter permease [K02034]
  G127AT_08810: ABC transporter permease [K02034]
  G127AT_10000: ABC transporter permease [K02034]
  G127AT_10815: ABC transporter permease [K02034]
  G127AT_10955: dipeptide/oligopeptide/nickel ABC transporter permease/ATP-binding protein [K02031, K02034]
  G127AT_12385: ABC transporter permease [K02031, K02034]
  G127AT_12390: ABC transporter ATP-binding protein [K02031, K02034]
  G127AT_14285: dipeptide/oligopeptide/nickel ABC transporter permease/ATP-binding protein [K02031, K02034]
  G127AT_15765: ABC transporter ATP-binding protein [K02031, K02032]
  G127AT_00830: ABC transporter ATP-binding protein [K02031, K02032]
  G127AT_05360: dipeptide ABC transporter ATP-binding protein [K02031, K02032]
  G127AT_08815: ABC transporter ATP-binding protein [K02031, K02032]
  G127AT_10005: ABC transporter ATP-binding protein [K02031, K02032]
  G127AT_14280: ABC transporter ATP-binding protein [K02032]
  G127AT_04780: YidC/Oxa1 family membrane protein insertase [K03217]
  yidC (G127AT_07775): membrane protein insertase YidC [K03217]
  secE (G127AT_10175): preprotein translocase subunit SecE [K03073]
  secG (G127AT_15650): preprotein translocase subunit SecG [K03075]
  secY (G127AT_04455): preprotein translocase subunit SecY [K03076]
  yajC (G127AT_15305): preprotein translocase subunit YajC [K03210]
  secA (G127AT_03075): preprotein translocase subunit SecA [K03070; EC 7.4.2.8]
  ftsY (G127AT_14535): signal recognition particle-docking protein FtsY [K03110]
  ffh (G127AT_14555): signal recognition particle protein [K03106; EC 3.6.5.4]

Compounds on the reference map, across all species
Oxygen; Orthophosphate; Sulfate; Succinate semialdehyde; 4-Aminobutanoate; L-Noradrenaline; L-Adrenaline; L-Fucose; N-Butyryl-L-homoserine lactone; N-(3-Oxooctanoyl)homoserine lactone; N-Heptanoylhomoserine lactone; N-(3-Hydroxy-7-cis-tetradecenoyl)homoserine lactone; 2-Heptyl-3-hydroxy-quinolone; AI-2; 3',5'-Cyclic diGMP; CAI-1; N-Acyl-L-homoserine lactone; cis-11-Methyl-2-dodecenoic acid; 2-Heptyl-4(1H)-quinolone; N-(4-Coumaroyl)-L-homoserine lactone; (4S)-4-Hydroxy-5-phosphooxypentane-2,3-dione; N-(3-Hydroxybutanoyl)-L-homoserine lactone; N-Hexanoyl-L-homoserine lactone; N-(3-Oxohexanoyl)-L-homoserine lactone; N-Octanoyl-L-homoserine lactone; N-3-Hydroxyoctanoyl-L-homoserine lactone; N-3-Oxo-dodecanoyl-L-homoserine lactone; cis-2-Dodecenoic acid; AIP-1; CSP; CSP; Blp; SHP2; SHP3; cCF10; iCF10; cAD1; iAD1; ComX pheromone; PhrA pentapeptide; PhrC pentapeptide; PhrE pentapeptide; PhrF pentapeptide; PhrG pentapeptide; PhrH pentapeptide; PhrK pentapeptide; NprX peptide; PapR peptide; AIP-2; AIP-3; AIP-4; AgrD peptide; AgrD1 peptide; GBAP; R-THMF

Related pathways
  Phenazine biosynthesis
